Fatty Acid Degradation in Holdemania filiformis (metagenomic species pangenome msp_1556)
Subsystem of Gut microbiome atlas model msp_1556, a genome-scale metabolic model of Holdemania filiformis (metagenomic species pangenome msp_1556). It holds 4 reactions.
The model file names no subsystems; reactions are grouped by the subsystem or pathway that their identifiers have in BiGG, VMH, KEGG or MetaCyc, so a group may be only a fragment of its pathway.

reaction | equation | compartment | EC | gene rule | PMID
rxn00872: Butanoyl-CoA:oxygen 2-oxidoreductase | Crotonyl-CoA + FADH2 => FAD + Butyryl-CoA | cytosol | 1.3.3.6, 1.3.99.2, 1.3.99.3, 1.3.99.- | - | -
rxn03251: Hexanoyl-CoA:(acceptor) 2,3-oxidoreductase | FADH2 + (2E)-Hexenoyl-CoA => FAD + Hexanoyl-CoA | cytosol | 1.3.3.6, 1.3.99.2, 1.3.99.3, 1.3.99.13, 1.3.99.- | - | -
rxn05871: primary_alcohol:NAD+ oxidoreductase | NADH + H+ + RCHO => NAD + 1-Alcohol | cytosol | 1.1.1.1, 1.1.1.71 | - | -
rxn06071: Rubredoxin:NAD+ oxidoreductase | NAD + Reduced rubredoxin <=> NADH + H+ + Oxidized rubredoxin | cytosol | 1.18.1.1, 1.18.1.4 | - | -